Organism: Segatella baroniae F0067. Proteins placed by automatic annotation (unreviewed entries).

Other members. Genes: punA (HMPREF9135_1299, U2PA19)

Pathway: purine nucleoside salvage (purine metabolism) in Segatella baroniae F0067.
